Organism: Neisseria iguanae. Proteins placed by automatic annotation (unreviewed entries).

Sub-pathway: UDP from UMP (UMPK route)
Step 1 of 1: UMP kinase (EC 2.7.4.22). Genes: pyrH (C7N83_01610, A0A2P7U2Q6)
  UMP + ATP = UDP + ADP [RHEA:24400]

Sub-pathway: CTP from UDP
Step 2 of 2: CTP synthase (glutamine hydrolyzing) (EC 6.3.4.2). Genes: pyrG (C7N83_05180, A0A2P7U0Z7)
  UTP + L-glutamine + ATP + H2O = CTP + L-glutamate + ADP + phosphate + 2 H(+) [RHEA:26426]
  UTP + NH4(+) + ATP = CTP + ADP + phosphate + 2 H(+) [RHEA:16597]
  L-glutamine + H2O = L-glutamate + NH4(+) [RHEA:15889]

Pathway: CTP biosynthesis via de novo pathway (pyrimidine metabolism) in Neisseria iguanae.
